Organism: Magnetofaba australis IT-1. Proteins placed by automatic annotation (unreviewed entries).

Sub-pathway: succinyl-CoA from propanoyl-CoA
Step 1 of 3: propionyl-CoA carboxylase (EC 6.4.1.3). Genes: MAIT1_03835 (A0A1Y2K923)
  propanoyl-CoA + hydrogencarbonate + ATP = (S)-methylmalonyl-CoA + ADP + phosphate + H(+) [RHEA:23720]

Pathway: propanoyl-CoA degradation (metabolic intermediate metabolism) in Magnetofaba australis IT-1.
